EMBL GEMs Mycobacterium neoaurum VKM Ac 1815D: Aromatic Compound degradation
Organism: Mycobacterium neoaurum VKM Ac 1815D
3 reactions and 3 genes.
The model file names no subsystems; reactions are grouped by the subsystem or pathway that their identifiers have in BiGG, VMH, KEGG or MetaCyc, so a group may be only a fragment of its pathway.

1. Benzyl alcohol dehydrogenase (BZALDH), EC 1.1.1.90
   NAD+ + Benzyl alcohol <=> H+ + NADH + Benzaldehyde  (cytosol)
   Genes: MyAD_RS13610 or MyAD_RS24565

2. Benzaldehyde dehydrogenase (BZDH), EC 1.2.1.29
   H2O + NAD+ + Benzaldehyde => 2 H+ + NADH + Benzoate  (cytosol)

3. Succinyl:benzoate CoA transferase (SUCBZT1)
   4 H+ + Succinyl-CoA + Benzoate <=> Succinate + Benzoyl-CoA  (cytosol)
   Genes: MyAD_RS00040

Genes: MyAD_RS13610, MyAD_RS24565, MyAD_RS00040